Pdss2
Organism: Mus musculus (translated from human by orthology)
Identifier: Q33DR3
Protein name: All trans-polyprenyl-diphosphate synthase PDSS2

Regulation collected from pathway and interaction resources:
1. Signalling regulators without a cited paper, each activates Pdss2: Pgam5, Ripk3 [KEGG]
2. Ar (Androgen receptor) regulates transcription of Pdss2 [HTRIdb; PMID 20610535]